Organism: Luteimonas terrae. Proteins placed by automatic annotation (unreviewed entries).

Member: UDP-glucose 4-epimerase (EC 5.1.3.2). Genes: galE (E2F49_11185, A0A4R5U8T4)
  UDP-alpha-D-glucose = UDP-alpha-D-galactose [RHEA:22168]

Pathway: galactose metabolism (carbohydrate metabolism) in Luteimonas terrae.
